Organism: Spirodela polyrhiza
Source: MapMan bin assignment (MapMan store resource 545)

Subgroup 1 (3):
spipo15g0009800 spipo8g0025600 spipo6g0055100

Subgroup 2 (1):
spipo8g0025600

Subgroup 3 (1):
spipo7g0015300

K/HDEL-signature (3):
spipo13g0028200, spipo18g0019300, spipo9g0064200

Membrane (4):
spipo10g0000400, spipo12g0001300, spipo18g0038800, spipo8g0071500

MapMan bin: Vesicle trafficking > retrograde trafficking > protein cargo receptor activities
Identifier: 22.2.2
Parent bin: Vesicle trafficking > retrograde trafficking
Child terms with annotated genes: Vesicle trafficking > retrograde trafficking > protein cargo receptor activities > cargo receptor (ERV-A) (3); Vesicle trafficking > retrograde trafficking > protein cargo receptor activities > cargo receptor (ERV-B) (1); Vesicle trafficking > retrograde trafficking > protein cargo receptor activities > cargo receptor (PDI-C) (1); Vesicle trafficking > retrograde trafficking > protein cargo receptor activities > K/HDEL-signature cargo receptor (ERD2) (3); Vesicle trafficking > retrograde trafficking > protein cargo receptor activities > membrane protein cargo receptor (RER1) (4)
